Glyoxylate and dicarboxylate metabolism - Zophobihabitans entericus
KEGG pathway orb00630
Organism: Zophobihabitans entericus (Prokaryotes > Bacteria > other Gammaproteobacteria > Zophobihabitans)
The steps and any description are KEGG's general ones. This genome's genes are matched to them by orthology.
Class: Metabolism > Carbohydrate metabolism

Reactions
* Acetyl-CoA => Acetoacetyl-CoA. 2 Acetyl-CoA <=> CoA + Acetoacetyl-CoA (R00238, EC 2.3.1.9). Catalysed by acetyl-CoA C-acetyltransferase: IPMB12_10325.
* 2-Phosphoglycolate => Glycolate. 2-Phosphoglycolate + H2O <=> Glycolate + Orthophosphate (R01334, EC 3.1.3.18). Catalysed by phosphoglycolate phosphatase: IPMB12_02240.
* Hydrogen peroxide => Oxygen. 2 Hydrogen peroxide <=> Oxygen + 2 H2O (R00009, EC 1.11.1.6). Catalysed by catalase: IPMB12_10175.
* Glyoxylate + L-Glutamate => 2-Oxoglutarate + Glycine. Glycine + 2-Oxoglutarate <=> Glyoxylate + L-Glutamate (R00372, EC 2.6.1.-). Catalysed by 2-aminoadipate transaminase: IPMB12_07510.
* Glyoxylate => Glycine. L-Alanine + Glyoxylate <=> Pyruvate + Glycine (R00369, EC 2.6.1.-). Catalysed by 2-aminoadipate transaminase: IPMB12_07510.
* Glycine => L-Serine. 5,10-Methylenetetrahydrofolate + Glycine + H2O <=> Tetrahydrofolate + L-Serine (R00945, EC 2.1.2.1). Catalysed by glycine hydroxymethyltransferase: IPMB12_03715.
* Hydroxypyruvate => D-Glycerate. D-Glycerate + NAD+ <=> Hydroxypyruvate + NADH + H+ (R01388, EC 1.1.1.29, 1.1.1.81). Catalysed by glycerate dehydrogenase: IPMB12_11705; glyoxylate/hydroxypyruvate/2-ketogluconate reductase: IPMB12_04445; glyoxylate/hydroxypyruvate reductase: IPMB12_03530.
* Hydroxypyruvate => D-Glycerate. D-Glycerate + NADP+ <=> Hydroxypyruvate + NADPH + H+ (R01392, EC 1.1.1.79, 1.1.1.81). Catalysed by glyoxylate/hydroxypyruvate/2-ketogluconate reductase: IPMB12_04445; glyoxylate/hydroxypyruvate reductase: IPMB12_03530.
* Glycine => Ammonia. Glycine + Tetrahydrofolate + NAD+ <=> 5,10-Methylenetetrahydrofolate + Ammonia + CO2 + NADH + H+ (R01221, EC 1.4.1.27). Catalysed by dihydrolipoyl dehydrogenase: lpdA (IPMB12_02075), lpdA (IPMB12_08785).
* Acetyl-CoA + Oxaloacetate <=> Citrate. Citrate + CoA <=> Acetyl-CoA + H2O + Oxaloacetate (R00351, EC 2.3.3.5). Catalysed by 2-methylcitrate synthase: IPMB12_07865.
* Citrate <=> cis-Aconitate. Citrate <=> cis-Aconitate + H2O (R01325, EC 4.2.1.3). Catalysed by aconitate hydratase A / 2-methylisocitrate dehydratase: IPMB12_07855.
* cis-Aconitate <=> Isocitrate. Isocitrate <=> cis-Aconitate + H2O (R01900, EC 4.2.1.3). Catalysed by aconitate hydratase A / 2-methylisocitrate dehydratase: IPMB12_07855.
* Formate <=> CO2. Formate + NAD+ <=> H+ + CO2 + NADH (R00519, EC 1.17.1.9). Catalysed by formate dehydrogenase major subunit: fdnG (IPMB12_11715).
* Glycolate <=> Glyoxylate. Glycolate + NADP+ <=> Glyoxylate + NADPH + H+ (R00465, EC 1.1.1.79). Catalysed by glyoxylate/hydroxypyruvate/2-ketogluconate reductase: IPMB12_04445; glyoxylate/hydroxypyruvate reductase: IPMB12_03530.
* Glycolate <=> Glyoxylate. Glycolate + NAD+ <=> Glyoxylate + NADH + H+ (R00717, EC 1.1.1.29). Catalysed by glycerate dehydrogenase: IPMB12_11705.
* L-Glutamate => L-Glutamine. ATP + L-Glutamate + Ammonia <=> ADP + Orthophosphate + L-Glutamine (R00253, EC 6.3.1.2). Catalysed by glutamine synthetase: glnA (IPMB12_00595).
* D-Glycerate <=> 2-Hydroxy-3-oxopropanoate. D-Glycerate + NAD+ <=> 2-Hydroxy-3-oxopropanoate + NADH + H+ (R01745, EC 1.1.1.60). Catalysed by 2-hydroxy-3-oxopropionate reductase: IPMB12_02080, garR (IPMB12_02185).
* D-Glycerate <=> 2-Hydroxy-3-oxopropanoate. D-Glycerate + NADP+ <=> 2-Hydroxy-3-oxopropanoate + NADPH + H+ (R01747, EC 1.1.1.60). Catalysed by 2-hydroxy-3-oxopropionate reductase: IPMB12_02080, garR.
* D-Glycerate => 2-Phospho-D-glycerate. D-Glycerate + ATP <=> 2-Phospho-D-glycerate + ADP (R08572, EC 2.7.1.165). Catalysed by glycerate 2-kinase: IPMB12_02180.
* 4-Hydroxy-2-oxoglutarate <=> Pyruvate + Glyoxylate (R00470, EC 4.1.3.42). Catalysed by 2-dehydro-3-deoxyphosphogluconate aldolase / (4S)-4-hydroxy-2-oxoglutarate aldolase: IPMB12_05125, IPMB12_11205.
* Ethylene glycol <=> Glycolaldehyde. Ethylene glycol + NAD+ <=> Glycolaldehyde + NADH + H+ (R01781, EC 1.1.1.77). Catalysed by lactaldehyde reductase: fucO (IPMB12_09985).
